One subsystem of AGORA2 Kluyvera cryocrescens NBRC 102467, a genome-scale metabolic model of Kluyvera cryocrescens NBRC 102467, version 2.01: 10 reactions and 7 genes.
Reactions are grouped by the subsystem they have in other AGORA2 strains.

reaction | equation | compartment | EC | gene rule | PMID
DUTP Diphosphatase | dUTP + H2O => dUMP + H+ + Diphosphate | cytoplasm | 3.6.1.-, 3.6.1.23, 3.6.1.9 | dut [KCR01S_RS05740] | -
5-Nucleotidase (dUMP) | dUMP + H2O => Deoxyuridine + phosphate | cytoplasm | 3.1.3.5, 3.1.3.89 | ushA [KCR01S_RS08320] or KCR01S_RS10185 or surE [KCR01S_RS03625] or surE [KCR01S_RS13295] | -
5-Nucleotidase (UMP) | H2O + UMP => phosphate + Uridine | cytoplasm | 3.1.3.5 | ushA [KCR01S_RS08320] or KCR01S_RS10185 | -
Pyrimidine-Nucleoside Phosphorylase (Uracil) | phosphate + Uridine <=> alpha-D-Ribose 1-phosphate + uracil | cytoplasm | 2.4.2.2, 2.4.2.3 | udp [KCR01S_RS16050] | -
5-Nucleotidase (dCMP) | dCMP + H2O => Deoxycytidine + phosphate | cytoplasm | 3.1.3.5, 3.1.3.89 | KCR01S_RS10185 or ushA [KCR01S_RS08320] | -
Deoxycytidine Deaminase | Deoxycytidine + H2O + H+ => Deoxyuridine + Ammonium | cytoplasm | 3.5.4.5 | cdd [KCR01S_RS01595] | -
5-Nucleotidase (CMP) | CMP + H2O => Cytidine + phosphate | cytoplasm | 3.1.3.5, 3.1.3.91 | KCR01S_RS10185 or ushA [KCR01S_RS08320] | -
Cytidine Deaminase | Cytidine + H2O + H+ => Ammonium + Uridine | cytoplasm | 3.5.4.5 | cdd [KCR01S_RS01595] | -
5-Nucleotidase (dTMP) | dTMP + H2O => phosphate + Thymidine | cytoplasm | 3.1.3.35, 3.1.3.5, 3.1.3.89 | ushA [KCR01S_RS08320] or KCR01S_RS10185 | -
Thymidine Phosphorylase | phosphate + Thymidine <=> 2-Deoxy-D-ribose 1-phosphate + Thymine | cytoplasm | 2.4.2.2, 2.4.2.4 | deoA [KCR01S_RS12415] | -

Genes: cdd, dut, ushA, KCR01S_RS10185, surE, udp, deoA

Subsystem: Pyrimidine catabolism